Alpha-ribazole biosynthesis in Enterovirga rhinocerotis

Class: Nucleoside biosynthesis. Proteins placed by automatic annotation (unreviewed entries).

Sub-pathway: alpha-ribazole from 5,6-dimethylbenzimidazole
Step 1 of 2: nicotinate-nucleotide--dimethylbenzimidazole phosphoribosyltransferase (EC 2.4.2.21). Genes: cobT (EV668_4388, A0A4R7BT71)
  5,6-dimethylbenzimidazole + nicotinate beta-D-ribonucleotide = alpha-ribazole 5'-phosphate + nicotinate + H(+) [RHEA:11196]
